Translation factors in Bernardetia litoralis DSM 6794

Genome GCF_000265505.1 (Bacteroidota); 10 of 21 orthologous groups present.

- SUI1, Translation initiation factor 1 (eIF-1/SUI1) (COG0023): FLELI_RS14030 (WP_014798649.1, 116 aa)
- TufA, Translation elongation factor EF-Tu, a GTPase (COG0050): FLELI_RS13040 (WP_014798455.1, 394 aa)
- Pth, Peptidyl-tRNA hydrolase (COG0193; EC 3.1.1.29): FLELI_RS16850 (WP_014799177.1, 186 aa)
  an N-acyl-L-alpha-aminoacyl-tRNA + H2O = an N-acyl-L-amino acid + a tRNA + H(+)
- PrfA, Protein chain release factor RF1 (COG0216): FLELI_RS14640 (WP_014798761.1, 358 aa)
- Efp, Translation elongation factor P (EF-P)/translation initiation factor 5A (eIF-5A) (COG0231): FLELI_RS02120 (WP_014796374.1, 189 aa)
- Tsf, Translation elongation factor EF-Ts (COG0264): FLELI_RS08120 (WP_014797530.1, 277 aa)
- InfA, Translation initiation factor IF-1 (COG0361): FLELI_RS14900 (WP_014798808.1, 72 aa)
- FusA, Translation elongation factor EF-G, a GTPase (COG0480): FLELI_RS14965 (WP_014798822.1, 716 aa)
- InfB, Translation initiation factor IF-2, a GTPase (COG0532): FLELI_RS06595 (WP_014797240.1, 1127 aa)
- PrfB, Protein chain release factor PrfB (COG1186): FLELI_RS00425 (WP_157698876.1, 358 aa)
Not found in this genome: InfC (COG0290), SUI2 (COG1093), GCD2 (COG1184), eRF1 (COG1503), GCD7 (COG1601), TIF6 (COG1976), EFB1 (COG2092), SelB (COG3276), PrfC (COG4108), TEF1 (COG5256), GCD11 (COG5257)
